A KEGG organism pathway
Organism: Ochotona curzoniae (black-lipped pika) (Eukaryotes > Animals > Mammals > Lagomorpha)
Genes are placed on KEGG's reference pathway by orthology. The organism may not use every step.

[Interactions and regulation (reference wiring, genes placed by orthology)]
* TNFRSF1A activates FADD.
* BID group (BID, BCL2L11, PMAIP1, BBC3) inhibits BCL2/BCL2L1.
* BCL2/BCL2L1 inhibits BAX and BAK1.
* DIABLO inhibits BIRC3/BIRC2/XIAP.
* BIRC3/BIRC2/XIAP inhibits CASP9, CASP7 and CASP3.
* CASP9 activates CASP7 and CASP3.
* HTRA2 inhibits BIRC3/BIRC2/XIAP.
* SEPTIN4 inhibits BIRC3/BIRC2/XIAP.
* 121145814 [CYC]/121147741 [CYC] activates APAF1.
* APAF1 activates CASP9.
* MAPK9/MAPK10/MAPK8 indirectly activates APAF1.
* BIRC7 inhibits CASP7.
* NGFR activates FADD.
* BCL2L1 inhibits BAK1.

[Genes]
* APAF1 (121156530): apoptotic protease-activating factor [K02084]
* BAX (121154854): apoptosis regulator BAX [K02159]
* BCL2 (121159714): apoptosis regulator Bcl-2 isoform X1 [K02161]
* CASP3 (121146714): caspase 3 [K02187; EC 3.4.22.56]
* FADD (121150248): FAS-associated death domain protein [K02373]
* NGFR (121169920): (RefSeq) tumor necrosis factor receptor superfamily member 16 [K02583]
* TNFRSF1A (121155443): (RefSeq) tumor necrosis factor receptor superfamily member 1A [K03158]
* CASP7 (121164368): caspase 7 [K04397; EC 3.4.22.60]
* CASP9 (121161516): caspase 9 [K04399; EC 3.4.22.62]
* MAPK9 (121145550): mitogen-activated protein kinase 8/9/10 (c-Jun N-terminal kinase) [K04440; EC 2.7.11.24]
* MAPK10 (121147366): mitogen-activated protein kinase 8/9/10 (c-Jun N-terminal kinase) [K04440; EC 2.7.11.24]
* MAPK8 (121149874): mitogen-activated protein kinase 8/9/10 (c-Jun N-terminal kinase) [K04440; EC 2.7.11.24]
* BCL2L1 (121157425): bcl-2-like protein 1 [K04570]
* XIAP (121169425): E3 ubiquitin-protein ligase XIAP [K04725; EC 2.3.2.27]
* BID (121152476): BH3 interacting domain death agonist [K04726]
* BECN2 (121148219): (RefSeq) beclin-2 [K08334]
* 121166589: beclin-1 [K08334]
* 121169811: beclin-1 isoform X1 [K08334]
* HTRA2 (121165154): HtrA serine peptidase 2 [K08669; EC 3.4.21.108]
* 121145814: cytochrome c, somatic [K08738]
* 121147741: cytochrome c-like [K08738]
* PMAIP1 (121159706): phorbol-12-myristate-13-acetate-induced protein 1 [K10131]
* BBC3 (121154827): Bcl-2-binding component 3 [K10132]
* DIABLO (121160904): diablo [K10522]
* BIRC6 (121164795): baculoviral IAP repeat-containing protein 6 (apollon) [K10586; EC 2.3.2.23]
* BAK1 (121158492): Bcl-2 homologous antagonist/killer [K14021]
* BIRC3 (121154069): baculoviral IAP repeat-containing protein 2/3 [K16060]
* BIRC2 (121154070): baculoviral IAP repeat-containing protein 2/3 [K16060]
* BIRC7 (121161654): baculoviral IAP repeat-containing protein 7/8 [K16061]
* BCL2L11 (121165067): Bcl-2-like protein 11 [K16341]
* SEPTIN4 (121169660): (RefSeq) septin-4 isoform X1 [K16943]

The pathway described above: Apoptosis - multiple species - Ochotona curzoniae (black-lipped pika)
KEGG pathway ocz04215
Class: Cellular Processes > Cell growth and death

Apoptosis is an evolutionarily conserved process used by multicellular organisms to developmentally regulate cell number or to eliminate cells that are potentially detrimental to the organism. The major players are caspases, caspase inhibitors, members of the Bcl-2 family of pro- and anti-apoptotic proteins and adaptors of the Ced-4/APAF-1 type. Mammals, by comparison with Caenorhabditis and Drosophila, exhibit highly complex extrinsic and intrinsic pathways for apoptosis induction. However, recent analyses of whole genome sequences from cnidarians (e.g. Hydra) suggest that the caspase and Bcl-2 families were already highly complex in cnidarians and that Caenorhabditis and Drosophila lost many of the genes involved in apoptosis.
